Selenocysteinyl-tRNA(Sec) biosynthesis in Rhodococcus tukisamuensis

Class: Aminoacyl-tRNA biosynthesis. Proteins placed by automatic annotation (unreviewed entries).

Sub-pathway: L-seryl-tRNA(Sec) from L-serine and tRNA(Sec)
Step 1 of 1: serine--tRNA ligase (EC 6.1.1.11). Genes: serS (SAMN05444580_101118, A0A1G6MBI3)
  tRNA(Ser) + L-serine + ATP = L-seryl-tRNA(Ser) + AMP + diphosphate + H(+) [RHEA:12292]
  tRNA(Sec) + L-serine + ATP = L-seryl-tRNA(Sec) + AMP + diphosphate + H(+) [RHEA:42580]
